# alpha-Linolenic acid metabolism - Pseudomonas zeae
KEGG pathway pze00592
Organism: Pseudomonas zeae (Prokaryotes > Bacteria > other Gammaproteobacteria > Pseudomonas)
Projected from a reference pathway through KEGG orthologs, so not all of it need apply to this organism.
Class: Metabolism > Lipid metabolism

Reactions
  3-Oxo-OPC8-CoA => OPC6-CoA. OPC6-CoA + Acetyl-CoA <=> CoA + 3-Oxo-OPC8-CoA (R07891, EC 2.3.1.16). Catalysed by acetyl-CoA acyltransferase: fadA (HU754_020635), HU754_021645.
  3-Oxo-OPC6-CoA => OPC4-CoA. OPC4-CoA + Acetyl-CoA <=> CoA + 3-Oxo-OPC6-CoA (R07895, EC 2.3.1.16). Catalysed by acetyl-CoA acyltransferase: fadA, HU754_021645.
  3-Oxo-OPC4-CoA => (+)-7-Isojasmonic acid CoA. (+)-7-Isojasmonic acid CoA + Acetyl-CoA <=> CoA + 3-Oxo-OPC4-CoA (R07899, EC 2.3.1.16). Catalysed by acetyl-CoA acyltransferase: fadA, HU754_021645.
